Organism: Photobacterium andalusiense. Proteins placed by automatic annotation (unreviewed entries).

Sub-pathway: adenosylcobalamin from cob(II)yrinate a,c-diamide
Step 2 of 7: corrinoid adenosyltransferase (EC 2.5.1.17). Genes: btuR (PAND9192_02478, A0A1Y6MJS0)
  2 cob(II)alamin + reduced [electron-transfer flavoprotein] + 2 ATP = 2 adenosylcob(III)alamin + 2 triphosphate + oxidized [electron-transfer flavoprotein] + 3 H(+) [RHEA:28671]
  2 cob(II)yrinate a,c diamide + reduced [electron-transfer flavoprotein] + 2 ATP = 2 adenosylcob(III)yrinate a,c-diamide + 2 triphosphate + oxidized [electron-transfer flavoprotein] + 3 H(+) [RHEA:11528]

Sub-pathway: precorrin-2 from uroporphyrinogen III
Step 1 of 1: uroporphyrinogen-III C-methyltransferase (EC 2.1.1.107); precorrin-2 dehydrogenase (EC 1.3.1.76); sirohydrochlorin ferrochelatase (EC 4.99.1.4). Genes: cysG_4 (PAND9192_03291, A0A1Y6MPM9)
  uroporphyrinogen III + 2 S-adenosyl-L-methionine = precorrin-2 + 2 S-adenosyl-L-homocysteine + H(+) [RHEA:32459]
  precorrin-2 + NAD(+) = sirohydrochlorin + NADH + 2 H(+) [RHEA:15613]
  siroheme + 2 H(+) = sirohydrochlorin + Fe(2+) [RHEA:24360]

Not placed at a step:
Other members. Genes: cobQ (PAND9192_01175, A0A1Y6MC37), PAND9192_03045 (A0A1Y6MPY5)

Pathway: adenosylcobalamin biosynthesis (cofactor biosynthesis) in Photobacterium andalusiense.
